Organism: Methanococcus vannielii SB. Proteins placed by automatic annotation (unreviewed entries).

Other members. Genes: Mevan_0060 (A6UNA2), Mevan_1533 (A6USF4)

Pathway: Fe-Mo cofactor biosynthesis (cofactor biosynthesis) in Methanococcus vannielii SB.
